Glyoxylate cycle in Actinopolymorpha rutila

Class: Carbohydrate metabolism. Proteins placed by automatic annotation (unreviewed entries).

Sub-pathway: (S)-malate from isocitrate
Step 2 of 2: malate synthase (EC 2.3.3.9). Genes: F4554_002880 (A0A852ZEV1)
  glyoxylate + acetyl-CoA + H2O = (S)-malate + CoA + H(+) [RHEA:18181]
